D-Alanine metabolism in unclassified Lachnoclostridium (metagenomic species pangenome msp_0750)
Subsystem of Gut microbiome atlas model msp_0750, a genome-scale metabolic model of unclassified Lachnoclostridium (metagenomic species pangenome msp_0750). It holds 3 reactions.
The model file names no subsystems; reactions are grouped by the subsystem or pathway that their identifiers have in BiGG, VMH, KEGG or MetaCyc, so a group may be only a fragment of its pathway.

1. L-Alanine racemase (rxn00283), EC 5.1.1.1
   L-Alanine <=> D-Alanine  (cytosol)

2. D-Alanine:2-oxoglutarate aminotransferase (rxn00849), EC 2.6.1.21
   2-Oxoglutarate + D-Alanine <=> Pyruvate + D-Glutamate  (cytosol)

3. D-AlanineD-Alanine ligase (ADP-forming) (rxn00851), EC 6.3.2.4
   ATP + 2 D-Alanine => ADP + Phosphate + H+ + Ala-Ala  (cytosol)